2763028.3 (emmamglass/ProbioticsAndWomensHealth): Citrate cycle (TCA cycle)
Organism: Blautia intestinalis
7 reactions and 10 genes.
The model file names no subsystems; reactions are grouped by the subsystem or pathway that their identifiers have in BiGG, VMH, KEGG or MetaCyc, so a group may be only a fragment of its pathway.
Identifiers like tbe:Trebr_0465 are KEGG genes, often of other species, which seem to stand in for this genome's matching genes.

- Succinate + Q <-> Fumarate + QH2 in the cytosol. Complex_II (EC 1.3.5.1), encoded by tbe:Trebr_0465 or gfe:Gferi_05280 or tped:TPE_2237 or ssm:Spirs_3607.
- L-Malate <-> H2O + Fumarate in the cytosol. Fumarate Hydratase (EC 4.2.1.2), encoded by rob:CK5_28510 or rob:CK5_28500.
- H2O + Acetyl-CoA + Oxaloacetate -> Citrate + CoA + H+ in the cytosol. Citrate Synthase (EC 2.3.3.1, 2.3.3.16, 2.3.3.3), encoded by rob:CK5_18980 or rob:CK5_23290.
- Citrate <-> H2O + cis-Aconitate in the cytosol. Aconitate Hydratase (EC 4.2.1.3, 4.2.1.4), encoded by rob:CK5_15260.
- cis-Aconitate + H2O <-> Isocitrate in the cytosol. Aconitate Hydratase, Cytoplasmic, Putative / Citrate Hydro-Lyase/Aconitase, Putative (EC 4.2.1.3), encoded by rob:CK5_15260.
- Isocitrate + NADP <-> NADPH + H+ + Oxalosuccinate in the cytosol. Isocitrate:Nadp+ Oxidoreductase (EC 1.1.1.42), encoded by rob:CK5_28010.
- Oxalosuccinate + H+ -> CO2 + 2-Oxoglutarate in the cytosol. IDH (ambiguous) (EC 1.1.1.42, 4.1.1.-), encoded by rob:CK5_28010.

Genes: tbe:Trebr_0465, gfe:Gferi_05280, tped:TPE_2237, ssm:Spirs_3607, rob:CK5_28510, rob:CK5_28500, rob:CK5_18980, rob:CK5_23290, rob:CK5_28010, rob:CK5_15260